Dimethylallyl diphosphate biosynthesis in Serilophus lunatus

Class: Isoprenoid biosynthesis. Proteins placed by automatic annotation (unreviewed entries).

Sub-pathway: dimethylallyl diphosphate from isopentenyl diphosphate
Step 1 of 1: isopentenyl-diphosphate Delta-isomerase (EC 5.3.3.2). Genes: Idi1 (SERLUN_R11770, A0A7L1D4U9)
  isopentenyl diphosphate = dimethylallyl diphosphate [RHEA:23284]
